Organism: Neptunicella marina. Proteins placed by automatic annotation (unreviewed entries).

Sub-pathway: N(2)-acetyl-L-ornithine from L-glutamate
Step 1 of 4: amino-acid N-acetyltransferase (EC 2.3.1.1). Genes: argA (H8B19_17205, A0A8J6IZR5)
  L-glutamate + acetyl-CoA = N-acetyl-L-glutamate + CoA + H(+) [RHEA:24292]
Step 2 of 4: acetylglutamate kinase (EC 2.7.2.8). Genes: argB (H8B19_17225, A0A8J6IYI5)
  N-acetyl-L-glutamate + ATP = N-acetyl-L-glutamyl 5-phosphate + ADP [RHEA:14629]
Step 3 of 4: N-acetyl-gamma-glutamyl-phosphate reductase (EC 1.2.1.38). Genes: argC (H8B19_17230, A0A8J6IVZ6)
  N-acetyl-L-glutamate 5-semialdehyde + phosphate + NADP(+) = N-acetyl-L-glutamyl 5-phosphate + NADPH + H(+) [RHEA:21588]
Step 4 of 4: acetylornithine transaminase (EC 2.6.1.11). Genes: argD (H8B19_17115, A0A8J6M3L3)
  N(2)-acetyl-L-ornithine + 2-oxoglutarate = N-acetyl-L-glutamate 5-semialdehyde + L-glutamate [RHEA:18049]

Sub-pathway: carbamoyl phosphate from bicarbonate
Step 1 of 1: carbamoyl-phosphate synthase (glutamine-hydrolyzing) (EC 6.3.5.5). Genes: carA (H8B19_01405, A0A8J6LVD1)
  hydrogencarbonate + L-glutamine + 2 ATP + H2O = carbamoyl phosphate + L-glutamate + 2 ADP + phosphate + 2 H(+) [RHEA:18633]
  L-glutamine + H2O = L-glutamate + NH4(+) [RHEA:15889]
Step 1 of 1: carbamoyl-phosphate synthase (glutamine-hydrolyzing) (EC 6.3.5.5); carbamoyl-phosphate synthase (ammonia) (EC 6.3.4.16). Genes: carB (H8B19_01400, A0A8J6M0A8)
  hydrogencarbonate + L-glutamine + 2 ATP + H2O = carbamoyl phosphate + L-glutamate + 2 ADP + phosphate + 2 H(+) [RHEA:18633]
  hydrogencarbonate + NH4(+) + 2 ATP = carbamoyl phosphate + 2 ADP + phosphate + 2 H(+) [RHEA:18029]

Sub-pathway: L-arginine from L-ornithine and carbamoyl phosphate
Step 2 of 3: argininosuccinate synthase (EC 6.3.4.5). Genes: argG (H8B19_17215, A0A8J6J0T3)
  L-citrulline + L-aspartate + ATP = 2-(N(omega)-L-arginino)succinate + AMP + diphosphate + H(+) [RHEA:10932]
Step 3 of 3: argininosuccinate lyase (EC 4.3.2.1); amino-acid N-acetyltransferase (EC 2.3.1.1). Genes: argH (H8B19_17210, A0A8J6IZJ2)
  2-(N(omega)-L-arginino)succinate = fumarate + L-arginine [RHEA:24020]
  L-glutamate + acetyl-CoA = N-acetyl-L-glutamate + CoA + H(+) [RHEA:24292]

Not placed at a step:
Other members. Genes: argR (H8B19_05810, A0A8J6M1C4)

Pathway: L-arginine biosynthesis (amino-acid biosynthesis) in Neptunicella marina.
